Methylglyoxal degradation in Providencia alcalifaciens DSM 30120

Class: Secondary metabolite metabolism. Proteins placed by automatic annotation (unreviewed entries).

Sub-pathway: (R)-lactate from methylglyoxal
Step 1 of 2: lactoylglutathione lyase (EC 4.4.1.5). Genes: gloA (PROVALCAL_03141, B6XIF1)
  (R)-S-lactoylglutathione = methylglyoxal + glutathione [RHEA:19069]
Step 2 of 2: hydroxyacylglutathione hydrolase (EC 3.1.2.6). Genes: gloB (PROVALCAL_00247, B6XAA0)
  an S-(2-hydroxyacyl)glutathione + H2O = a 2-hydroxy carboxylate + glutathione + H(+) [RHEA:21864]
